Secondary metabolism > terpenoids > carotenoid biosynthesis > carotenes > phytoene synthase (PSY)
Arabidopsis thaliana, MapMan bin assignment (PLAZA 5.0)

Identifier: 9.1.6.1.1
Parent bin: Secondary metabolism > terpenoids > carotenoid biosynthesis > carotenes

Genes assigned to this bin (1):
- PSY (PHYTOENE SYNTHASE)
